Organism: Pseudonocardia broussonetiae. Proteins placed by automatic annotation (unreviewed entries).

Other members. Genes: fahA (HOP40_08545, A0A6M6JSX4)

Pathway: L-phenylalanine degradation (amino-acid degradation) in Pseudonocardia broussonetiae.
